A KEGG organism pathway
Organism: Thermohahella caldifontis (Prokaryotes > Bacteria > other Gammaproteobacteria > Thermohahella)
Derived from the reference map by orthology, which does not show that the pathway is active here.
Only part of this genome's gene assignments is listed here.

[Reactions]
  Adenylyl-[sulfur-carrier protein] => Thiocarboxy-[sulfur-carrier protein]. [Enzyme]-S-sulfanylcysteine + Adenylyl-[sulfur-carrier protein] + Reduced acceptor <=> AMP + Thiocarboxy-[sulfur-carrier protein] + [Enzyme]-cysteine + Acceptor (R07461, EC 2.8.1.4). Catalysed by tRNA uracil 4-sulfurtransferase: thiI (AAIA72_09160).
  Aminoimidazole ribotide => 4-Amino-2-methyl-5-(phosphooxymethyl)pyrimidine. Aminoimidazole ribotide + S-Adenosyl-L-methionine <=> 4-Amino-2-methyl-5-(phosphooxymethyl)pyrimidine + 5'-Deoxyadenosine + L-Methionine + Formate + CO (R03472, EC 4.1.99.17). Catalysed by phosphomethylpyrimidine synthase: thiC (AAIA72_15005).
  Thiamin monophosphate => Thiamin diphosphate. ATP + Thiamin monophosphate <=> ADP + Thiamin diphosphate (R00617, EC 2.7.4.16). Catalysed by thiamine-monophosphate kinase: thiL (AAIA72_08055).
  Glycine => Iminoglycine. Glycine + Oxygen <=> Iminoglycine + Hydrogen peroxide (R07463, EC 1.4.3.19). Catalysed by glycine oxidase: thiO (AAIA72_07900).
  Thiamin monophosphate => Thiamine. Thiamin monophosphate + H2O <=> Thiamine + Orthophosphate (R02135, EC 3.1.3.100). Catalysed by ribosome biogenesis GTPase / thiamine phosphate phosphatase: rsgA (AAIA72_07155).
  Thiamin diphosphate => Thiamin monophosphate. Thiamin diphosphate + H2O <=> Thiamin monophosphate + Orthophosphate (R00615, EC 3.6.1.-). Catalysed by ribosome biogenesis GTPase / thiamine phosphate phosphatase: rsgA.
  D-Glyceraldehyde 3-phosphate + Pyruvate => 1-Deoxy-D-xylulose 5-phosphate. Pyruvate + D-Glyceraldehyde 3-phosphate <=> 1-Deoxy-D-xylulose 5-phosphate + CO2 (R05636, EC 2.2.1.7). Catalysed by 1-deoxy-D-xylulose-5-phosphate synthase: dxs (AAIA72_00255).

This pathway is Thiamine metabolism - Thermohahella caldifontis.
KEGG pathway tcd00730
Class: Metabolism > Metabolism of cofactors and vitamins
